# DNA replication - Candidatus Endomicrobiellum trichonymphae Rs-D17 genomovar Ri2008
KEGG pathway rsd03030
Organism: Candidatus Endomicrobiellum trichonymphae Rs-D17 genomovar Ri2008 (Prokaryotes > Bacteria > Elusimicrobiota > Endomicrobiellum)
Projected from a reference pathway through KEGG orthologs, so not all of it need apply to this organism.
Only part of this genome's gene assignments is listed here.
Class: Genetic Information Processing > Replication and repair

## Genes
- TGRD_417: DNA ligase NAD+ [K01972; EC 6.5.1.2]
- TGRD_421: DNA ligase (NAD+) [K01972; EC 6.5.1.2]
- TGRD_360: replicative DNA helicase [K02314; EC 5.6.2.3]
- TGRD_364: replicative DNA helicase [K02314; EC 5.6.2.3]
- TGRD_243: 2-oxoglutarate synthase beta subunit [K02316; EC 2.7.7.101]
- TGRD_025: DNA polymerase III subunit alpha [K02337; EC 2.7.7.7]
- TGRD_004: DNA polymerase III beta subunit [K02338; EC 2.7.7.7]
- TGRD_369: DNA polymerase III delta subunit [K02340; EC 2.7.7.7]
- TGRD_344: DNA polymerase III subunit delta' [K02341; EC 2.7.7.7]
- TGRD_348: DNA polymerase III delta' subunit [K02341; EC 2.7.7.7]
- TGRD_703: DNA polymerase III subunit epsilon [K02342; EC 2.7.7.7]
- TGRD_712: phosphomethylpyrimidine synthase [K02342; EC 2.7.7.7]
- TGRD_274: DNA polymerase III subunit gamma\/tau [K02343; EC 2.7.7.7]
- TGRD_275: DNA polymerase III subunit gamma/tau [K02343; EC 2.7.7.7]
- TGRD_017: ribonuclease HII [K03470; EC 3.1.26.4]
